L-arginine biosynthesis in Arthrobacter woluwensis

Class: Amino-acid biosynthesis. Proteins placed by automatic annotation (unreviewed entries).

Sub-pathway: N(2)-acetyl-L-ornithine from L-glutamate
Step 1 of 4: amino-acid N-acetyltransferase (EC 2.3.1.1); glutamate N-acetyltransferase (EC 2.3.1.35). Genes: argJ (SAMN04489745_2566, A0A1H4RHH3)
  L-glutamate + acetyl-CoA = N-acetyl-L-glutamate + CoA + H(+) [RHEA:24292]
  N(2)-acetyl-L-ornithine + L-glutamate = N-acetyl-L-glutamate + L-ornithine [RHEA:15349]
Step 2 of 4: acetylglutamate kinase (EC 2.7.2.8). Genes: argB (SAMN04489745_2565, A0A1H4RHG0)
  N-acetyl-L-glutamate + ATP = N-acetyl-L-glutamyl 5-phosphate + ADP [RHEA:14629]
Step 3 of 4: N-acetyl-gamma-glutamyl-phosphate reductase (EC 1.2.1.38). Genes: argC (SAMN04489745_2567, A0A1H4RHL1)
  N-acetyl-L-glutamate 5-semialdehyde + phosphate + NADP(+) = N-acetyl-L-glutamyl 5-phosphate + NADPH + H(+) [RHEA:21588]
Step 4 of 4: acetylornithine transaminase (EC 2.6.1.11). Genes: argD (SAMN04489745_2564, A0A1H4RHB7)
  N(2)-acetyl-L-ornithine + 2-oxoglutarate = N-acetyl-L-glutamate 5-semialdehyde + L-glutamate [RHEA:18049]

Sub-pathway: carbamoyl phosphate from bicarbonate
Step 1 of 1: carbamoyl-phosphate synthase (glutamine-hydrolyzing) (EC 6.3.5.5). Genes: carA (SAMN04489745_2225, A0A1H4Q9R7)
  hydrogencarbonate + L-glutamine + 2 ATP + H2O = carbamoyl phosphate + L-glutamate + 2 ADP + phosphate + 2 H(+) [RHEA:18633]
  L-glutamine + H2O = L-glutamate + NH4(+) [RHEA:15889]
Step 1 of 1: carbamoyl-phosphate synthase (glutamine-hydrolyzing) (EC 6.3.5.5); carbamoyl-phosphate synthase (ammonia) (EC 6.3.4.16). Genes: carB (SAMN04489745_2224, A0A1H4Q9S9)
  hydrogencarbonate + L-glutamine + 2 ATP + H2O = carbamoyl phosphate + L-glutamate + 2 ADP + phosphate + 2 H(+) [RHEA:18633]
  hydrogencarbonate + NH4(+) + 2 ATP = carbamoyl phosphate + 2 ADP + phosphate + 2 H(+) [RHEA:18029]

Sub-pathway: L-arginine from L-ornithine and carbamoyl phosphate
Step 2 of 3: argininosuccinate synthase (EC 6.3.4.5). Genes: argG (SAMN04489745_2561, A0A1H4RGX2)
  L-citrulline + L-aspartate + ATP = 2-(N(omega)-L-arginino)succinate + AMP + diphosphate + H(+) [RHEA:10932]
Step 3 of 3: argininosuccinate lyase (EC 4.3.2.1). Genes: argH (SAMN04489745_2560, A0A1H4RGR8)
  2-(N(omega)-L-arginino)succinate = fumarate + L-arginine [RHEA:24020]

Not placed at a step:
Other members. Genes: argR (SAMN04489745_2562, A0A1H4RH33)
